# Cytoskeleton organisation > plastid movement > actin filament reorganisation factor (JAC1)

Organism: Oryza sativa ssp. japonica
Source: MapMan bin assignment (PLAZA 5.0)

Genes assigned to this bin (1):
- LOC4331953 (J domain-containing protein required for chloroplast accumulation response 1)

Identifier: 20.5.6
Parent bin: Cytoskeleton organisation > plastid movement
